# Mismatch repair - Ziziphus jujuba (Chinese jujube)
KEGG pathway zju03430
Organism: Ziziphus jujuba (Chinese jujube) (Eukaryotes > Plants > Eudicots > Buckthorn family)
Derived from the reference map by orthology, which does not show that the pathway is active here.
Class: Genetic Information Processing > Replication and repair

Genes:
107424019: uncharacterized protein LOC107424019 [K07456]
107418887: single-stranded DNA-binding protein, mitochondrial [K03111]
107426229: DNA mismatch repair protein PMS1 [K10858]
107421580: DNA mismatch repair protein MLH1 isoform X1 [K08734]
107426147: DNA mismatch repair protein MSH6 [K08737]
107431838: DNA mismatch repair protein MSH7 [K08737]
107418858: DNA mismatch repair protein MSH2 isoform X1 [K08735]
107414469: DNA mismatch repair protein MSH3 [K08736]
107424301: DNA mismatch repair protein MLH3 [K08739]
107410679: replication factor [K10754]
